# Spermidine Biosynthesis I (SMP0470456)

Organism: Bacteroides finegoldii DSM 17565
Category: Metabolite Pathway / Metabolic
Propagated by homology from SMP0002054

## Proteins
Spermidine/putrescine import ATP-binding protein PotA

## Genes in the diagram
potA, BACFIN_06455, BACFIN_06456, BACFIN_06457, BACFIN_04816, BACFIN_07060

## Compounds and other labels in the diagram
5'-Methylthioadenosine; Adenosine diphosphate; Adenosine triphosphate; Biotin; Carbon dioxide; Decarboxy-SAM; Hydrogen Ion; Magnesium; Phosphate; Protein; Putrescine; Pyruvic acid; S-Adenosylmethionine; Spermidine; Water

## Summary
Spermidine is formed from decarboxy-SAM and putrescine by catalyzing spermidine synthase (also knowns as polyamine aminopropyltransferase). The source of putrescine is transported from outside of cell by putrescine/spermidine ABC transporter. Decarboxy-SAM comes from S-Adenosylmethionine with catalyzation of adenosylmethionine decarboxylase and cofactors: pyruvic acid and magnesium. The other product of the aminopropyltransferase reaction is S-methyl-5'-thioadenosine (MTA), which can be recycled back to L-methionine in many organisms, but not in E. coli. Inhibition of E. coli adenosylmethionine decarboxylase by spermidine appears to be the most significant regulator of polyamine biosynthesis, probably limiting it when the intracellular spermidine concentration becomes excessive. In E. coli most intracellular spermidine is bound to nucleic acids and phospholipids. (EcoCyc)